Organism: Setaria viridis
Source: MapMan bin assignment (PLAZA 5.0)

Genes assigned to this bin (2):
- LOC117848598 (NADH dehydrogenase [ubiquinone] iron-sulfur protein 3)
- LOC117858140 (NADH dehydrogenase [ubiquinone] iron-sulfur protein 3)

MapMan bin: Cellular respiration > oxidative phosphorylation > NADH dehydrogenase complex > module Q (electron output) > component NQO5
Identifier: 2.4.1.2.2
Parent bin: Cellular respiration > oxidative phosphorylation > NADH dehydrogenase complex > module Q (electron output)
